AGORA2 Bacillus licheniformis ERR2230107: Sulfur metabolism
Organism: Bacillus licheniformis ERR2230107
4 reactions and 10 genes.

1. sulfite reductase (NADPH2) (SULR), EC 1.8.2.2
   3 H2O + Hydrogen sulfide + 3 NADP+ ⇌ 5 H+ + 3 NADPH + Sulfite  (cytosol)
   Genes: ERR2230107.contigs.RAST.CDS.4124 and ERR2230107.contigs.RAST.CDS.4125
   MetaNetX MNXR84247

2. FMN-dependent monooxygenase taurine (TFMO2)
   Reduced FMN + O2 + Taurine → Aminoacetaldehyde + FMN + H2O + H+ + Sulfite  (cytosol)
   Genes: ERR2230107.contigs.RAST.CDS.208
   MetaNetX MNXR82821

3. AMP,sulfite:thioredoxin-disulfide oxidoreductase(adenosine-5-phosphosulfate-forming) (PAAMOR), EC 1.8.4.10
   H2O + Phosphoadenosine phosphosulfate + Reduced thioredoxin → AMP + 2 H+ + phosphate + Sulfite + Oxidized thioredoxin  (cytosol)
   Genes: (ERR2230107.contigs.RAST.CDS.4501 or ERR2230107.contigs.RAST.CDS.2803) and (ERR2230107.contigs.RAST.CDS.4501 or ERR2230107.contigs.RAST.CDS.2803)
   MetaNetX MNXR81713

4. Thioredoxin Reductase (NADPH) (TRDR), EC 1.6.4.5, 1.8.1.9
   H+ + NADPH + Oxidized thioredoxin → NADP+ + Reduced thioredoxin  (cytosol)
   Genes: ERR2230107.contigs.RAST.CDS.1063 or ERR2230107.contigs.RAST.CDS.3356 or ERR2230107.contigs.RAST.CDS.2412 or ERR2230107.contigs.RAST.CDS.3126 or ERR2230107.contigs.RAST.CDS.1871
   KEGG R02016; MetaNetX MNXR104766